Hydrogen sulfide biosynthesis in Hebeloma cylindrosporum

Class: Sulfur metabolism. Proteins placed by automatic annotation (unreviewed entries).

Sub-pathway: sulfite from sulfate
Step 1 of 3: sulfate adenylyltransferase (EC 2.7.7.4); adenylyl-sulfate kinase (EC 2.7.1.25). Genes: MET3 (M413DRAFT_17327, A0A0C3CNA4)
  sulfate + ATP + H(+) = adenosine 5'-phosphosulfate + diphosphate [RHEA:18133]
  adenosine 5'-phosphosulfate + ATP = 3'-phosphoadenylyl sulfate + ADP + H(+) [RHEA:24152]
Step 2 of 3: adenylyl-sulfate kinase (EC 2.7.1.25). Genes: M413DRAFT_441672 (A0A0C3CLN2)
  adenosine 5'-phosphosulfate + ATP = 3'-phosphoadenylyl sulfate + ADP + H(+) [RHEA:24152]
